Organism: Helicobacter winghamensis. Proteins placed by automatic annotation (unreviewed entries).

Member: demethylmenaquinone methyltransferase (EC 2.1.1.163). Genes: menG (BCM31_01075, A0A2N3PK50)
  a 2-demethylmenaquinol + S-adenosyl-L-methionine = a menaquinol + S-adenosyl-L-homocysteine + H(+) [RHEA:42640]

Pathway: ubiquinone biosynthesis (cofactor biosynthesis) in Helicobacter winghamensis.
